Peroxisomal fatty acid beta-oxidation in Plenodomus lingam JN3

Class: Lipid metabolism. Proteins placed by automatic annotation (unreviewed entries).

Member: acyl-CoA oxidase (EC 1.3.3.6). Genes: LEMA_P046800.1 (E5R4K6)
  a 2,3-saturated acyl-CoA + O2 = a (2E)-enoyl-CoA + H2O2 [RHEA:38959]
